phaeogem Pelvetia canaliculata: glycerol degradation to butanol
Organism: Pelvetia canaliculata
6 reactions and 32 genes.

1. 2-Phospho-D-glycerate hydro-lyase (2PGADEHYDRAT-RXN)
   2-phospho-D-glycerate <=> phosphoenolpyruvate + H2O  (cytosol)
   Genes: (P_canaliculata_contig17_8516_1) or (P_canaliculata_contig6778_20213_1)

2. ATP:pyruvate O2-phosphotransferase (PEPDEPHOS-RXN)
   H+ + phosphoenolpyruvate + ADP => pyruvate + ATP  (cytosol)
   Genes: (P_canaliculata_contig2138_10595_1) or (P_canaliculata_contig114363_1843_1) or (P_canaliculata_contig28343_13024_1) or (P_canaliculata_contig11070_1409_1) or (P_canaliculata_contig114363_1843_1 and P_canaliculata_contig12397_3130_1) or (P_canaliculata_contig40315_15857_1) or (P_canaliculata_contig1101_1326_1)

3. 2-Phospho-D-glycerate 2,3-phosphomutase (3PGAREARR-RXN)
   2-phospho-D-glycerate <=> 3-phospho-D-glycerate  (cytosol)
   Genes: (P_canaliculata_contig51303_17916_1) or (P_canaliculata_contig7587_21188_1) or (P_canaliculata_contig8630_22472_1) or (P_canaliculata_contig20463_10250_1) or (P_canaliculata_contig14814_6094_1) or (P_canaliculata_contig31072_13787_1) or (P_canaliculata_contig363_15007_1) or (P_canaliculata_contig19867_9956_1)

4. ATP:3-phospho-D-glycerate 1-phosphotransferase (PHOSGLYPHOS-RXN)
   3-phospho-D-glycerate + ATP <=> 3-phospho-D-glyceroyl phosphate + ADP  (cytosol)
   Genes: (P_canaliculata_contig36552_15078_1 and P_canaliculata_contig58367_18956_1) or (P_canaliculata_contig18777_9453_1) or (P_canaliculata_contig307_13689_1 and P_canaliculata_contig1_1_1) or (P_canaliculata_contig36552_15078_1) or (P_canaliculata_contig58367_18956_1) or (P_canaliculata_contig4383_16564_1 and P_canaliculata_contig18777_9453_1) or (P_canaliculata_contig2727_12636_1) or (P_canaliculata_contig307_13689_1) or (P_canaliculata_contig32_14002_1) or (P_canaliculata_contig136643_4707_1) or (P_canaliculata_contig2727_12635_1 and P_canaliculata_contig2727_12636_1) or (P_canaliculata_contig1_1_1) or (P_canaliculata_contig4383_16564_1) or (P_canaliculata_contig36552_15078_1 and P_canaliculata_contig32_14002_1 and P_canaliculata_contig58367_18956_1)

5. D-Glyceraldehyde-3-phosphate:NAD+ oxidoreductase(phosphorylating) (GAPOXNPHOSPHN-RXN)
   phosphate + NAD+ + D-glyceraldehyde 3-phosphate <=> H+ + 3-phospho-D-glyceroyl phosphate + NADH  (cytosol)
   Genes: (P_canaliculata_contig12905_3768_1) or (P_canaliculata_contig9239_23225_1) or (P_canaliculata_contig19422_9748_1) or (P_canaliculata_contig6962_20430_1 and P_canaliculata_contig19422_9748_1) or (P_canaliculata_contig7422_21010_1)

6. D-Glyceraldehyde-3-phosphate ketol-isomerase (TRIOSEPISOMERIZATION-RXN)
   D-glyceraldehyde 3-phosphate <=> glycerone phosphate  (cytosol)
   Genes: (P_canaliculata_contig7422_21010_1) or (P_canaliculata_contig36552_15078_1 and P_canaliculata_contig32_14002_1 and P_canaliculata_contig58367_18956_1) or (P_canaliculata_contig9239_23225_1) or (P_canaliculata_contig136643_4707_1) or (P_canaliculata_contig12905_3768_1)